One subsystem of Path2Models BMID000000141332, a genome-scale metabolic model of Sulfurihydrogenibium sp. (strain YO3AOP1): 14 reactions and 20 genes.
The model assigns no subsystems; reactions are grouped by the KEGG pathway of their KEGG reaction, so a group may be only a fragment of its pathway. Arrows are two-way because the pipeline did not curate directions.

reaction | equation | compartment | EC | gene rule | PMID
UDP-N-acetylmuramoyl-L-alanyl-D-glutamyl-meso-2,6-diaminoheptanedioate:D-alanyl-D-alanine ligase(ADP-forming) | H(+) + UDP-N-acetylmuramoyl-L-alanyl-D-glutamyl-6-carboxy-L-lysyl-D-alanyl-D-alanine + ADP + phosphate ⇌ UDP-N-acetylmuramoyl-L-alanyl-D-gamma-glutamyl-meso-2,6-diaminoheptanedioate(4-) + ATP + D-alanyl-D-alanine | intracellular | 6.3.2.10, 6.3.2.15 | SYO3AOP1_0203 or MetaCyc_GI6I_210_MONOMER | -
D-alanine:D-alanine ligase (ADP-forming) | H(+) + D-alanyl-D-alanine + ADP + phosphate ⇌ 2 D-alanine zwitterion + ATP | intracellular | 6.3.2.4 | SYO3AOP1_0420 or MetaCyc_GI6I_443_MONOMER | -
UDP-N-acetylmuramoyl-L-alanyl-D-glutamyl-L-lysine:alanyl-D-alanine ligase (ADP-forming) | H(+) + ADP + UDP-N-acetyl-alpha-D-muramoyl-L-alanyl-gamma-D-glutamyl-L-lysyl-D-alanyl-D-alanine + phosphate ⇌ ATP + D-alanyl-D-alanine + UDP-N-acetylmuramoyl-L-alanyl-D-gamma-glutamyl-L-lysine(3-) | intracellular | 6.3.2.10 | SYO3AOP1_0203 | -
UDP-N-acetylmuramoyl-L-alanyl-D-glutamate:(L)-meso-2,6-diaminoheptanedioate gamma-ligase (ADP-forming) | H(+) + UDP-N-acetylmuramoyl-L-alanyl-D-gamma-glutamyl-meso-2,6-diaminoheptanedioate(4-) + ADP + phosphate ⇌ ATP + meso-2,6-diaminopimelic acid dizwitterion + UDP-N-acetylmuramoyl-L-alanyl-D-glutamate(4-) | intracellular | 6.3.2.13 | SYO3AOP1_1213 or MetaCyc_GI6I_1260_MONOMER | -
UDP-N-acetylmuramoyl-L-alanine:D-glutamate ligase(ADP-forming) | H(+) + ADP + phosphate + UDP-N-acetylmuramoyl-L-alanyl-D-glutamate(4-) ⇌ UDP-N-acetylmuramoyl-L-alaninate(3-) + ATP + D-glutamate | intracellular | 6.3.2.9 | SYO3AOP1_0416 or MetaCyc_GI6I_439_MONOMER | -
UDP-N-acetylmuramate:L-alanine ligase (ADP-forming) | H(+) + UDP-N-acetylmuramoyl-L-alaninate(3-) + ADP + phosphate ⇌ ATP + L-alanine zwitterion + UDP-N-acetyl-alpha-D-muramate | intracellular | 6.3.2.8 | SYO3AOP1_1214 or MetaCyc_GI6I_1261_MONOMER | -
UDP-N-acetylmuramate:NADP+ oxidoreductase | H(+) + NADH(2-) + UDP-N-acetyl-3-O-(1-carboxylatovinyl)-alpha-D-glucosamine ⇌ UDP-N-acetyl-alpha-D-muramate + NAD(+) | intracellular | 1.1.1.158 | SYO3AOP1_0419 | -
UDP-N-acetylmuramate:NADP+ oxidoreductase | H(+) + UDP-N-acetyl-3-O-(1-carboxylatovinyl)-alpha-D-glucosamine + NADPH ⇌ NADP(+) + UDP-N-acetyl-alpha-D-muramate | intracellular | 1.1.1.158 | SYO3AOP1_0419 or MetaCyc_GI6I_442_MONOMER | -
undecaprenyl-diphosphate phosphohydrolase | H2O + Undecaprenyl diphosphate ⇌ H(+) + ditrans,octacis-undecaprenyl phosphate + phosphate | intracellular | 3.6.1.27 | SYO3AOP1_1321 or MetaCyc_GI6I_1369_MONOMER | -
UDPMurAc(oyl-L-Ala-D-gamma-Glu-L-Lys-D-Ala-D-Ala):undecaprenyl-phosphate phospho-N-acetylmuramoyl-pentapeptide-transferase | undecaprenyldiphosphonato-N-acetylmuramoyl-L-alanyl-D-gamma-glutamyl-L-lysyl-D-alanyl-D-alanine + UMP(2-) ⇌ UDP-N-acetyl-alpha-D-muramoyl-L-alanyl-gamma-D-glutamyl-L-lysyl-D-alanyl-D-alanine + ditrans,octacis-undecaprenyl phosphate | intracellular | 2.7.8.13 | SYO3AOP1_1036 | -
UDP-N-acetylmuramoyl-L-alanyl-gamma-D-glutamyl-meso-2,6-diaminopimeloyl-D-alanyl-D-alanine:undecaprenyl-phosphate phospho-N-acetylmuramoyl-pentapeptide-transferase | UDP-N-acetylmuramoyl-L-alanyl-D-glutamyl-6-carboxy-L-lysyl-D-alanyl-D-alanine + ditrans,octacis-undecaprenyl phosphate ⇌ N-acetylmuramoyl-L-alanyl-D-glutamyl-meso-2,6-diaminopimelyl-D-alanyl-D-alanine-diphosphoundecaprenol + UMP(2-) | intracellular | 2.7.8.13 | SYO3AOP1_1036 or MetaCyc_GI6I_1080_MONOMER | -
UDP-N-acetyl-D-glucosamine:undecaprenyl-diphospho-N-acetylmuramoyl-L-alanyl-gamma-D-glutamyl-meso-2,6-diaminopimeloyl-D-alanyl-D-alanine 4-beta-N-acetylglucosaminlytransferase | H(+) + N-acetylmuramoyl-L-alanyl-D-glutamyl-meso-2,6-diaminopimelyl-D-alanyl-D-alanine-diphosphoundecaprenyl-N-acetylglucosamine + UDP ⇌ N-acetylmuramoyl-L-alanyl-D-glutamyl-meso-2,6-diaminopimelyl-D-alanyl-D-alanine-diphosphoundecaprenol + UDP-N-acetyl-alpha-D-glucosamine(2-) | intracellular | 2.4.1.227 | SYO3AOP1_0418 or MetaCyc_GI6I_441_MONOMER | -
Phosphoenolpyruvate:UDP-N-acetyl-D-glucosamine 1-carboxyvinyl-transferase | UDP-N-acetyl-alpha-D-glucosamine(2-) + phosphoenolpyruvate ⇌ UDP-N-acetyl-3-O-(1-carboxylatovinyl)-alpha-D-glucosamine + phosphate | intracellular | 2.5.1.7 | SYO3AOP1_0165 or MetaCyc_GI6I_172_MONOMER | -
UDP-N-acetyl-D-glucosamine:N-acetyl-alpha-D-muramyl(oyl-L-Ala-gamma-D-Glu-L-Lys-D-Ala-D-Ala)-diphosphoundecaprenol 4-beta-N-acetylglucosaminlytransferase | H(+) + undecaprenyldiphosphonato-N-acetyl-(N-acetylglucosaminyl)muramoyl-L-alanyl-gamma-D-glutamyl-L-lysyl-D-alanyl-D-alanine + UDP ⇌ undecaprenyldiphosphonato-N-acetylmuramoyl-L-alanyl-D-gamma-glutamyl-L-lysyl-D-alanyl-D-alanine + UDP-N-acetyl-alpha-D-glucosamine(2-) | intracellular | 2.4.1.227 | SYO3AOP1_0418 or MetaCyc_GI6I_441_MONOMER | -

Subsystem: Peptidoglycan biosynthesis